7,8-dihydroneopterin triphosphate biosynthesis in Kribbella voronezhensis

Class: Cofactor biosynthesis. Proteins placed by automatic annotation (unreviewed entries).

Sub-pathway: 7,8-dihydroneopterin triphosphate from GTP
Step 1 of 1: GTP cyclohydrolase I (EC 3.5.4.16). Genes: folE (EV138_0756, A0A4R7T7X3), folE (EV138_4124, A0A4V3FKK1)
  GTP + H2O = 7,8-dihydroneopterin 3'-triphosphate + formate + H(+) [RHEA:17473]
